7,8-dihydroneopterin triphosphate biosynthesis in Alkalispirochaeta americana

Class: Cofactor biosynthesis. Proteins placed by automatic annotation (unreviewed entries).

Sub-pathway: 7,8-dihydroneopterin triphosphate from GTP
Step 1 of 1: GTP cyclohydrolase I (EC 3.5.4.16). Genes: folE2 (SAMN05920897_102122, A0A1N6P479)
  GTP + H2O = 7,8-dihydroneopterin 3'-triphosphate + formate + H(+) [RHEA:17473]
